Organism: Vaccinium macrocarpon
Source: MapMan bin assignment (PLAZA 5.0)

Genes assigned to this bin (1):
- vmacro00182

MapMan bin: RNA processing > organelle machinery > ribonuclease activities > endoribonuclease (YbeY)
Identifier: 16.11.1.9
Parent bin: RNA processing > organelle machinery > ribonuclease activities
